Gut microbiome atlas model msp_0049: Lipopolysaccharide biosynthesis
Organism: unclassified Lachnoclostridium (metagenomic species pangenome msp_0049)
6 reactions.
The model file names no subsystems; reactions are grouped by the subsystem or pathway that their identifiers have in BiGG, VMH, KEGG or MetaCyc, so a group may be only a fragment of its pathway.

reaction | equation | compartment | EC | gene rule | PMID
rxn02405: CTP:3-deoxy-D-manno-octulosonate cytidylyltransferase | CTP + KDO => PPi + CMP-KDO | cytosol | 2.7.7.38 | - | -
rxn03159: UDP-2,3-bis(3-hydroxytetradecanoyl)-beta-D-glucosamine:2,3-bis-(3- | UDP-2,3-bis(3-hydroxytetradecanoyl)glucosamine + Lipid X <=> UDP + Lipid A disaccharide | cytosol | 2.4.1.182 | - | -
rxn03917: sedoheptulose 7-phosphate isomerase | Sedoheptulose7-phosphate <=> D-Glycero-D-manno-heptose7-phosphate | cytosol | 5.-.-.- | - | -
rxn03918: D-glycero-D-manno-heptose 7-phosphate kinase | ATP + D-Glycero-D-manno-heptose7-phosphate => ADP + D-Glycero-D-manno-heptose1-7-bisphosphate | cytosol | 2.7.-.-, 2.7.1.- | - | -
rxn03919: D-glycero-D-manno-heptose 1,7-bisphosphate phosphatase | H2O + D-Glycero-D-manno-heptose1-7-bisphosphate => Phosphate + H+ + D-Glycero-D-manno-heptose1-phosphate | cytosol | 3.1.-.- | - | -
rxn03916: D-glycero-D-manno-hepose 1-phosphate adenyltransferase | ATP + D-Glycero-D-manno-heptose1-phosphate <=> PPi + ADP-D-glycero-D-manno-heptose | cytosol | 2.7.-.-, 2.7.7.- | - | -